XMP biosynthesis via de novo pathway in Natranaeroarchaeum sulfidigenes

Class: Purine metabolism. Proteins placed by automatic annotation (unreviewed entries).

Sub-pathway: XMP from IMP
Step 1 of 1: IMP dehydrogenase (EC 1.1.1.205). Genes: guaB (AArcS_1324, A0A897MKA3)
  IMP + NAD(+) + H2O = XMP + NADH + H(+) [RHEA:11708]
